Methylglyoxal degradation in Parvularcula mediterranea

Class: Secondary metabolite metabolism. Proteins placed by automatic annotation (unreviewed entries).

Sub-pathway: (R)-lactate from methylglyoxal
Step 2 of 2: hydroxyacylglutathione hydrolase (EC 3.1.2.6). Genes: gloB (HK107_06740, A0A7Y3RM05)
  an S-(2-hydroxyacyl)glutathione + H2O = a 2-hydroxy carboxylate + glutathione + H(+) [RHEA:21864]
